Protein ubiquitination in Powellomyces hirtus

Class: Protein modification. Proteins placed by automatic annotation (unreviewed entries).

Other members. Genes: PhCBS80983_g05729 (A0A507DSV6), PhCBS80983_g05973 (A0A507DTP4), PhCBS80983_g05526 (A0A507DUG1), PhCBS80983_g04953 (A0A507DWK7), PhCBS80983_g04467 (A0A507DZE6), PhCBS80983_g04212 (A0A507DZJ5), PhCBS80983_g03563 (A0A507E1T6), PhCBS80983_g03377 (A0A507E3V1), PhCBS80983_g03551 (A0A507E3Z4), PhCBS80983_g03338 (A0A507E4B8), PhCBS80983_g01168 (A0A507EBY8), PhCBS80983_g00987 (A0A507EC60), PhCBS80983_g00746 (A0A507EFX9), PhCBS80983_g00179 (A0A507EHV8)
